One subsystem of Path2Models BMID000000141994, a genome-scale metabolic model of Oceanimonas sp. (strain GK1): 4 reactions and 9 genes.
The model assigns no subsystems; reactions are grouped by the KEGG pathway of their KEGG reaction, so a group may be only a fragment of its pathway. Arrows are two-way because the pipeline did not curate directions.

1. Homogentisate:oxygen 1,2-oxidoreductase (decyclizing), EC 1.13.11.5
   H(+) + 4-maleylacetoacetate <=> homogentisate + dioxygen  (intracellular)
   Genes: GU3_14885 or MetaCyc_GI6E_3080_MONOMER

2. R05509, EC 2.8.3.12
   acetate + acryloyl-CoA(4-) <=> acrylate + acetyl-CoA(4-)  (intracellular)
   Genes: GU3_01725 or GU3_01730

3. 4-Maleylacetoacetate cis-trans-isomerase, EC 5.2.1.2
   4-maleylacetoacetate <=> 4-fumarylacetoacetate(2-)  (intracellular)
   Genes: MetaCyc_GI6E_621_MONOMER

4. 4-fumarylacetoacetate fumarylhydrolase, EC 3.7.1.2
   H2O + 4-fumarylacetoacetate(2-) <=> H(+) + acetoacetate + fumarate(2-)  (intracellular)
   Genes: GU3_14890 or MetaCyc_GI6E_624_MONOMER or MetaCyc_GI6E_2089_MONOMER or MetaCyc_GI6E_3081_MONOMER

Genes: GU3_14885, MetaCyc_GI6E_3080_MONOMER, GU3_14890, MetaCyc_GI6E_624_MONOMER, MetaCyc_GI6E_2089_MONOMER, MetaCyc_GI6E_3081_MONOMER, GU3_01725, GU3_01730, MetaCyc_GI6E_621_MONOMER

Subsystem: Styrene degradation